# Nucleotide excision repair - Physeter macrocephalus (sperm whale)
KEGG pathway pcad03420
Organism: Physeter macrocephalus (sperm whale) (Eukaryotes > Animals > Mammals > Artiodactyla)
Derived from the reference map by orthology, which does not show that the pathway is active here.
Class: Genetic Information Processing > Replication and repair

Genes:
- CDK7 (102981310): cyclin-dependent kinase 7 isoform X1 [K02202; EC 2.7.11.22, 2.7.11.23]
- POLE (102986727): DNA polymerase epsilon catalytic subunit A isoform X4 [K02324; EC 2.7.7.7]
- POLE2 (102975920): DNA polymerase epsilon subunit 2 isoform X1 [K02325; EC 2.7.7.7]
- POLE3 (102976987): DNA polymerase epsilon subunit 3 [K02326; EC 2.7.7.7]
- POLD1 (102982946): DNA polymerase delta catalytic subunit isoform X1 [K02327; EC 2.7.7.7]
- POLD2 (102975526): DNA polymerase delta subunit 2 [K02328]
- 112061949: DNA polymerase delta subunit 2-like [K02328]
- POLR2A (102989947): DNA-directed RNA polymerase II subunit RPB1 [K03006; EC 2.7.7.6]
- 112065025: DNA-directed RNA polymerases I, II, and III subunit RPABC5-like [K03007]
- POLR2L (112066994): DNA-directed RNA polymerases I, II, and III subunit RPABC5 [K03007]
- POLR2J (102982194): DNA-directed RNA polymerase II subunit RPB11-a [K03008]
- POLR2K (102990421): DNA-directed RNA polymerases I, II, and III subunit RPABC4 [K03009]
- 112065026: DNA-directed RNA polymerases I, II, and III subunit RPABC4-like [K03009]
- 102994341: DNA-directed RNA polymerase II subunit RPB2 isoform X1 [K03010; EC 2.7.7.6]
- POLR2C (102991298): DNA-directed RNA polymerase II subunit RPB3 [K03011]
- POLR2D (102984853): DNA-directed RNA polymerase II subunit RPB4 [K03012]
- POLR2E (102992399): DNA-directed RNA polymerases I, II, and III subunit RPABC1 [K03013]
- POLR2F (102985826): DNA-directed RNA polymerases I, II, and III subunit RPABC2 [K03014]
- POLR2G (102977449): DNA-directed RNA polymerase II subunit RPB7 [K03015]
- POLR2H (102977584): DNA-directed RNA polymerases I, II, and III subunit RPABC3 isoform X1 [K03016]
- POLR2I (102994843): DNA-directed RNA polymerase II subunit RPB9 isoform X1 [K03017]
- GTF2H1 (102975419): general transcription factor IIH subunit 1 isoform X2 [K03141]
- 102986844: general transcription factor IIH subunit 2 isoform X2 [K03142]
- GTF2H3 (102985970): general transcription factor IIH subunit 3 [K03143]
- GTF2H4 (102981001): general transcription factor IIH subunit 4 isoform X1 [K03144]
- POLD3 (102977443): DNA polymerase delta subunit 3 isoform X3 [K03504]
- POLD4 (102978355): DNA polymerase delta subunit 4 [K03505]
- POLE4 (102983674): DNA polymerase epsilon subunit 4 isoform X3 [K03506; EC 2.7.7.7]
- 102989305: DNA polymerase epsilon subunit 4-like [K03506; EC 2.7.7.7]
- 102989901: E3 ubiquitin-protein ligase RBX1-like [K03868; EC 2.3.2.32]
- 112064697: E3 ubiquitin-protein ligase RBX1-like [K03868; EC 2.3.2.32]
- RBX1 (129391324): E3 ubiquitin-protein ligase RBX1 isoform X1 [K03868; EC 2.3.2.32]
- 102980166: proliferating cell nuclear antigen-like [K04802]
- PCNA (102992318): proliferating cell nuclear antigen [K04802]
- CCNH (102991216): cyclin-H isoform X1 [K06634]
- RPA1 (102976284): replication protein A 70 kDa DNA-binding subunit isoform X1 [K07466]
- DDB2 (102974256): DNA damage-binding protein 2 isoform X1 [K10140]
- ERCC8 (102974901): DNA excision repair protein ERCC-8 isoform X1 [K10570]
- CUL4B (102974257): cullin-4B isoform X1 [K10609]
- CUL4A (102976544): cullin-4A isoform X2 [K10609]
- 102983594: LOW QUALITY PROTEIN: cullin-4B-like [K10609]
- DDB1 (102994780): DNA damage-binding protein 1 [K10610]
- RPA2 (102973407): replication protein A 32 kDa subunit isoform X1 [K10739]
- 102987455: replication protein A 32 kDa subunit-like [K10739]
- RPA3 (102973892): replication protein A 14 kDa subunit isoform X1 [K10740]
- RPA4 (102996166): replication protein A 30 kDa subunit [K10741]
- LIG1 (102990379): DNA ligase 1 isoform X1 [K10747; EC 6.5.1.1, 6.5.1.6, 6.5.1.7]
- RFC1 (102983114): replication factor C subunit 1 isoform X1 [K10754]
- RFC2 (102980871): replication factor C subunit 2 [K10755]
- RFC4 (102987713): replication factor C subunit 4 [K10755]
- 114485382: replication factor C subunit 2-like [K10755]
- RFC5 (102980467): replication factor C subunit 5 [K10756]
- RFC3 (102989998): replication factor C subunit 3 isoform X2 [K10756]
- XPC (102979284): DNA repair protein complementing XP-C cells [K10838]
- RAD23A (102973242): UV excision repair protein RAD23 homolog A isoform X1 [K10839]
- RAD23B (102991804): UV excision repair protein RAD23 homolog B isoform X1 [K10839]
- CETN2 (102990221): centrin-2 [K10840]
- ERCC6 (102996757): LOW QUALITY PROTEIN: DNA excision repair protein ERCC-6 [K10841]
- MNAT1 (102980588): CDK-activating kinase assembly factor MAT1 isoform X2 [K10842]
- ERCC3 (102985673): general transcription and DNA repair factor IIH helicase subunit XPB [K10843; EC 5.6.2.4]
- ERCC2 (102996240): general transcription and DNA repair factor IIH helicase subunit XPD isoform X3 [K10844; EC 5.6.2.3]
- GTF2H5 (102984352): general transcription factor IIH subunit 5 [K10845]
- ERCC5 (102979297): DNA excision repair protein ERCC-5 isoform X1 [K10846]
- XPA (102993413): DNA repair protein complementing XP-A cells [K10847]
- ERCC4 (102984855): DNA repair endonuclease XPF isoform X2 [K10848; EC 3.1.-.-]
- ERCC1 (102981160): DNA excision repair protein ERCC-1 isoform X1 [K10849]
- POLR2M (102978960): protein GRINL1A [K21987]
- UVSSA (102975964): UV-stimulated scaffold protein A isoform X2 [K23720]
